# Benzoate degradation - Hymenobacter sediminicola
KEGG pathway hsk00362
Organism: Hymenobacter sediminicola (Prokaryotes > Bacteria > Bacteroidota > Hymenobacter)
Projected from a reference pathway through KEGG orthologs, so not all of it need apply to this organism.
Only part of this genome's gene assignments is listed here.
Class: Metabolism > Xenobiotics biodegradation and metabolism

Reactions
* 2-Hydroxymuconate semialdehyde => 2-Hydroxymuconate. 2-Hydroxymuconate semialdehyde + NAD+ + H2O <=> 2-Hydroxymuconate + NADH + H+ (R02762, EC 1.2.1.85). Catalysed by aminomuconate-semialdehyde/2-hydroxymuconate-6-semialdehyde dehydrogenase: H4317_18575.
* 3-Oxoadipyl-CoA => Succinyl-CoA + Acetyl-CoA. Succinyl-CoA + Acetyl-CoA <=> CoA + 3-Oxoadipyl-CoA (R00829, EC 2.3.1.16, 2.3.1.174). Catalysed by acetyl-CoA acyltransferase: H4317_17210; 3-oxoadipyl-CoA thiolase: pcaF (H4317_19160).
* 3-Hydroxypimeloyl-CoA => 3-Oxopimeloyl-CoA. 3-Hydroxypimeloyl-CoA + NAD+ <=> 3-Oxopimeloyl-CoA + NADH + H+ (R05305, EC 1.1.1.35). Catalysed by 3-hydroxyacyl-CoA dehydrogenase: H4317_17215.
* 3-Oxopimeloyl-CoA => Glutaryl-CoA. 3-Oxopimeloyl-CoA + CoA <=> Glutaryl-CoA + Acetyl-CoA (R05586, EC 2.3.1.16). Catalysed by acetyl-CoA acyltransferase: H4317_17210.
* Glutaryl-CoA => Crotonoyl-CoA. Glutaryl-CoA + Electron-transferring flavoprotein <=> Crotonoyl-CoA + Reduced electron-transferring flavoprotein + CO2 (R02488, EC 1.3.8.6). Catalysed by glutaryl-CoA dehydrogenase: H4317_04090.
* (S)-3-Hydroxybutanoyl-CoA => Acetoacetyl-CoA. (S)-3-Hydroxybutanoyl-CoA + NADP+ <=> Acetoacetyl-CoA + NADPH + H+ (R01976, EC 1.1.1.157). Catalysed by 3-hydroxybutyryl-CoA dehydrogenase: H4317_09855, H4317_19170.
* Acetoacetyl-CoA => Acetyl-CoA. 2 Acetyl-CoA <=> CoA + Acetoacetyl-CoA (R00238, EC 2.3.1.16, 2.3.1.9). Catalysed by acetyl-CoA C-acetyltransferase: H4317_11290; acetyl-CoA acyltransferase: H4317_17210.
